MapMan bin: Protein translocation > peroxisome > importomer translocation system > receptor export system > Pex1-Pex6 subcomplex
Species: Trochodendron aralioides
Database: MapMan bin assignment (PLAZA 5.0)
Identifier: 23.4.1.5.1
Parent bin: Protein translocation > peroxisome > importomer translocation system > receptor export system
Child terms with annotated genes: Protein translocation > peroxisome > importomer translocation system > receptor export system > Pex1-Pex6 subcomplex > component Pex1 (1); Protein translocation > peroxisome > importomer translocation system > receptor export system > Pex1-Pex6 subcomplex > component Pex6 (1)

Protein translocation > peroxisome > importomer translocation system > receptor export system > Pex1-Pex6 subcomplex > component Pex1 (1):
- TAR626G1726

Protein translocation > peroxisome > importomer translocation system > receptor export system > Pex1-Pex6 subcomplex > component Pex6 (1):
TAR633G1234
